# Vesicle trafficking > multi-pathway trafficking regulation > clathrin coated vesicle (CCV) machinery > TPLATE cargo co-adaptor complex > component TML

Organism: Oryza sativa Japonica Group
Source: MapMan bin assignment (MapMan store resource 541)

Genes assigned to this bin (1):
- LOC4345049 (uncharacterized LOC4345049)

Identifier: 22.5.1.7.2
Parent bin: Vesicle trafficking > multi-pathway trafficking regulation > clathrin coated vesicle (CCV) machinery > TPLATE cargo co-adaptor complex
